EMBL GEMs Caballeronia zhejiangensis OP 1: Purine and Pyrimidine Biosynthesis
Organism: Caballeronia zhejiangensis OP 1
23 reactions and 24 genes.
The model file names no subsystems; reactions are grouped by the subsystem or pathway that their identifiers have in BiGG, VMH, KEGG or MetaCyc, so a group may be only a fragment of its pathway.

- L-Aspartate + GTP + IMP → N6-(1,2-Dicarboxyethyl)-AMP + GDP + 2 H+ + Phosphate in the cytosol. Adenylosuccinate synthase (EC 6.3.4.4), encoded by LDZ23_RS07775.
- N6-(1,2-Dicarboxyethyl)-AMP ⇌ AMP + Fumarate in the cytosol. Adenylsuccinate lyase (EC 4.3.2.2), encoded by purB.
- (S)-2-[5-Amino-1-(5-phospho-D-ribosyl)imidazole-4-carboxamido]succinate ⇌ 5-Amino-1-(5-Phospho-D-ribosyl)imidazole-4-carboxamide + Fumarate in the cytosol. Adenylosuccinate lyase (EC 4.3.2.2), encoded by purB.
- 10-Formyltetrahydrofolate + 5-Amino-1-(5-Phospho-D-ribosyl)imidazole-4-carboxamide ⇌ 5-Formamido-1-(5-phospho-D-ribosyl)imidazole-4-carboxamide + 5,6,7,8-Tetrahydrofolate in the cytosol. Phosphoribosylaminoimidazolecarboxamide formyltransferase (EC 2.1.2.3), encoded by WP_034470614.1.
- H2O + IMP ⇌ 5-Formamido-1-(5-phospho-D-ribosyl)imidazole-4-carboxamide in the cytosol. IMP cyclohydrolase (EC 3.5.4.10), encoded by WP_034470614.1.
- 10-Formyltetrahydrofolate + N1-(5-Phospho-D-ribosyl)glycinamide ⇌ N2-Formyl-N1-(5-phospho-D-ribosyl)glycinamide + H+ + 5,6,7,8-Tetrahydrofolate in the cytosol. Phosphoribosylglycinamide formyltransferase (EC 2.1.2.2), encoded by WP_008351190.1.
- ATP + N2-Formyl-N1-(5-phospho-D-ribosyl)glycinamide + L-Glutamine + H2O → ADP + 2-(Formamido)-N1-(5-phospho-D-ribosyl)acetamidine + L-Glutamate + H+ + Phosphate in the cytosol. Phosphoribosylformylglycinamidine synthase (EC 6.3.5.3), encoded by purL.
- ATP + 2-(Formamido)-N1-(5-phospho-D-ribosyl)acetamidine → ADP + 5-amino-1-(5-phospho-D-ribosyl)imidazole + 2 H+ + Phosphate in the cytosol. Phosphoribosylaminoimidazole synthase (EC 6.3.3.1), encoded by WP_008351388.1.
- L-Aspartate + Carbamoyl phosphate → N-Carbamoyl-L-aspartate + H+ + Phosphate in the cytosol. Aspartate carbamoyltransferase (EC 2.1.3.2), encoded by WP_008353708.1 or WP_034471632.1.
- (S)-Dihydroorotate + H2O ⇌ N-Carbamoyl-L-aspartate + H+ in the cytosol. Dihydroorotase (EC 3.5.2.3), encoded by WP_008353708.1 or WP_034470601.1 or WP_034471634.1.
- ATP + L-Glutamine + H2O + UTP → ADP + CTP + L-Glutamate + 2 H+ + Phosphate in the cytosol. CTP synthase (glutamine) (EC 6.3.4.2), encoded by LDZ23_RS08965.
- (S)-Dihydroorotate + Ubiquinone-8 → Orotate + Ubiquinol-8 in the cytosol. Dihydoorotic acid dehydrogenase (quinone8), encoded by LDZ23_RS08050.
- Orotidine 5'-phosphate + Diphosphate ⇌ Orotate + 5-Phospho-alpha-D-ribose 1-diphosphate in the cytosol. Orotate phosphoribosyltransferase (EC 2.4.2.10), encoded by LDZ23_RS13105.
- L-Glutamine + H2O + 5-Phospho-alpha-D-ribose 1-diphosphate → L-Glutamate + Diphosphate + 5-Phospho-beta-D-ribosylamine in the cytosol. Glutamine phosphoribosyldiphosphate amidotransferase (EC 2.4.2.14), encoded by purF.
- ATP + Glycine + 5-Phospho-beta-D-ribosylamine ⇌ ADP + N1-(5-Phospho-D-ribosyl)glycinamide + H+ + Phosphate in the cytosol. Phosphoribosylglycinamide synthase (EC 6.3.4.13), encoded by purD.
- ATP + Formate + N1-(5-Phospho-D-ribosyl)glycinamide → ADP + N2-Formyl-N1-(5-phospho-D-ribosyl)glycinamide + H+ + Phosphate in the cytosol. GAR transformylase-T (EC 2.1.2.-), encoded by WP_034471245.1.
- (S)-Dihydroorotate + Menaquinone 8 → Menaquinol 8 + Orotate in the cytosol. Dihydroorotic acid (menaquinone-8), encoded by LDZ23_RS08050.
- (S)-Dihydroorotate + O2 → Hydrogen peroxide + Orotate in the cytosol. Dihydoorotic acid dehydrogenase  irreversible (EC 1.3.99.11), encoded by LDZ23_RS08050.
- H2O + IMP + NAD+ → H+ + NADH + Xanthosine 5'-phosphate in the cytosol. IMP dehydrogenase (EC 1.1.1.205), encoded by guaB or LDZ23_RS16970 or LDZ23_RS25290 or WP_081851936.1.
- ATP + Ammonium + Xanthosine 5'-phosphate → AMP + GMP + 2 H+ + Diphosphate in the cytosol. GMP synthase (EC 6.3.5.2), encoded by LDZ23_RS13960.
- ATP + L-Glutamine + H2O + Xanthosine 5'-phosphate → AMP + L-Glutamate + GMP + 2 H+ + Diphosphate in the cytosol. GMP synthase (EC 6.3.5.2), encoded by guaA or LDZ23_RS13960.
- H+ + Orotidine 5'-phosphate → CO2 + UMP in the cytosol. Orotidine-5'-phosphate decarboxylase (EC 4.1.1.23), encoded by pyrF.
- 5-amino-1-(5-phospho-D-ribosyl)imidazole-4-carboxylate + L-Aspartate + ATP → (S)-2-[5-Amino-1-(5-phospho-D-ribosyl)imidazole-4-carboxamido]succinate + ADP + H+ + Phosphate in the cytosol. Phosphoribosylaminoimidazolesuccinocarboxamide synthase (EC 6.3.2.6), encoded by WP_034470824.1.